Nitrate reduction (assimilation) in Rhizobium favelukesii

Class: Nitrogen metabolism. Proteins placed by automatic annotation (unreviewed entries).

Other members. Genes: nirB (LPU83_3525, W6RE80)
